# A6I636
Organism: Rattus norvegicus (translated from human by orthology)
Evidence: text mining, prediction, high-throughput screens or automatic expansion of pathway diagrams; not curated as such by hand
Identifier: A6I636

Text-mined or predicted regulation:
A6I636 induces transcription of A6I636 [ExTRI; PMID 17496157, 24265317]
Esr1 induces transcription of A6I636 [ExTRI; PMID 15171726]
Esrrg (Estrogen-related receptor gamma) induces transcription of A6I636 [ExTRI; PMID 19690166]
Ssrp1 (FACT complex subunit SSRP1) induces transcription of A6I636 [ExTRI; PMID 15171726]
Transcription factors without a cited paper, each regulates transcription of A6I636: A0A8I5ZMQ8, E2f4, Ets1, Gata3, Prdm14, Tfap2c [PAZAR, DoRothEA confidence D]; A6HJD2 [ENCODE-proximal]; A6JMJ5, Brf2, Etv1 [ReMap, DoRothEA confidence D]